DNA damage response > nucleotide excision repair (NER) > global genome nucleotide excision repair (GG-NER) > DNA repair protein (XPC)
Sorghum bicolor, MapMan bin assignment (PLAZA 5.0)

Identifier: 14.6.1.2
Parent bin: DNA damage response > nucleotide excision repair (NER) > global genome nucleotide excision repair (GG-NER)

Genes assigned to this bin (1):
- LOC8075387 (DNA repair protein RAD4)
